A KEGG organism pathway
Organism: Kitasatospora setae (Prokaryotes > Bacteria > Actinomycetota > Kitasatospora)
Derived from the reference map by orthology, which does not show that the pathway is active here.

Interactions and regulation (reference wiring, genes placed by orthology):
  KSE_21970 [iscS]/KSE_51010 [iscS] activates sseA2/sseA1/KSE_43650 [TST].
  KSE_28260 [moaD] group (KSE_28260 [moaD], KSE_43630 [moaD], KSE_44090 [moaD], KSE_58050 [moaD]) binds moeB.
  KSE_28260 [moaD] group activates moaE.
  KSE_21970 [iscS]/KSE_51010 [iscS] activates moeB.

Genes:
  KSE_21970: putative aminotransferase [K04487; EC 2.8.1.7]
  KSE_51010: putative cysteine desulfurase [K04487; EC 2.8.1.7]
  sseA2 (KSE_20140): putative 3-mercaptopyruvate sulfurtransferase [K01011; EC 2.8.1.1, 2.8.1.2]
  KSE_43650: putative thiosulfate sulfurtransferase [K01011; EC 2.8.1.1, 2.8.1.2]
  sseA1 (KSE_54250): putative 3-mercaptopyruvate sulfurtransferase [K01011; EC 2.8.1.1, 2.8.1.2]
  mnmA (KSE_51040): putative tRNA-specific 2-thiouridylase MnmA [K00566; EC 2.8.1.13]
  moaE (KSE_49060): putative molybdenum cofactor biosynthesis protein E [K03635; EC 2.8.1.12]
  moaA2 (KSE_19530): putative molybdenum cofactor biosynthesis protein
  KSE_46850: hypothetical protein [K03639; EC 4.1.99.22]
  moaA1 (KSE_57010): putative molybdenum cofactor biosynthesis protein
  KSE_63810: hypothetical protein [K03639; EC 4.1.99.22]
  KSE_28260: hypothetical protein [K03636]
  KSE_43630: putative molybdenum cofactor biosynthesis protein [K03636]
  KSE_44090: hypothetical protein [K03636]
  KSE_58050: hypothetical protein [K03636]
  moeB (KSE_48820): putative molybdopterin biosynthesis protein [K21147; EC 2.7.7.80, 2.7.7.-, 2.8.1.11, 2.8.1.-]
  moaC (KSE_45870): putative molybdenum cofactor biosynthesis protein [K03637; EC 4.6.1.17]

Name of this pathway: Sulfur relay system - Kitasatospora setae
KEGG pathway ksk04122
Class: Genetic Information Processing > Folding, sorting and degradation
